L-histidine biosynthesis in Gracilibacillus kekensis

Class: Amino-acid biosynthesis. Proteins placed by automatic annotation (unreviewed entries).

Sub-pathway: L-histidine from 5-phospho-alpha-D-ribose 1-diphosphate
Step 1 of 9: ATP phosphoribosyltransferase (EC 2.4.2.17). Genes: hisG (SAMN05216179_2292, A0A1M7PKA7)
  1-(5-phospho-beta-D-ribosyl)-ATP + diphosphate = 5-phospho-alpha-D-ribose 1-diphosphate + ATP [RHEA:18473]
Step 3 of 9: phosphoribosyl-AMP cyclohydrolase (EC 3.5.4.19); phosphoribosyl-ATP diphosphatase (EC 3.6.1.31). Genes: hisI (SAMN05216179_2297, A0A1M7PKI7)
  1-(5-phospho-beta-D-ribosyl)-5'-AMP + H2O = 1-(5-phospho-beta-D-ribosyl)-5-[(5-phospho-beta-D-ribosylamino)methylideneamino]imidazole-4-carboxamide [RHEA:20049]
  1-(5-phospho-beta-D-ribosyl)-ATP + H2O = 1-(5-phospho-beta-D-ribosyl)-5'-AMP + diphosphate + H(+) [RHEA:22828]
Step 5 of 9: imidazole glycerol-phosphate synthase (EC 4.3.2.10). Genes: hisF (SAMN05216179_2296, A0A1M7PKF4)
  5-[(5-phospho-1-deoxy-D-ribulos-1-ylimino)methylamino]-1-(5-phospho-beta-D-ribosyl)imidazole-4-carboxamide + L-glutamine = D-erythro-1-(imidazol-4-yl)glycerol 3-phosphate + 5-amino-1-(5-phospho-beta-D-ribosyl)imidazole-4-carboxamide + L-glutamate + H(+) [RHEA:24793]
Step 5 of 9: imidazole glycerol-phosphate synthase (EC 4.3.2.10); glutaminase (EC 3.5.1.2). Genes: hisH (SAMN05216179_2295, A0A1M7PKN0)
  5-[(5-phospho-1-deoxy-D-ribulos-1-ylimino)methylamino]-1-(5-phospho-beta-D-ribosyl)imidazole-4-carboxamide + L-glutamine = D-erythro-1-(imidazol-4-yl)glycerol 3-phosphate + 5-amino-1-(5-phospho-beta-D-ribosyl)imidazole-4-carboxamide + L-glutamate + H(+) [RHEA:24793]
  L-glutamine + H2O = L-glutamate + NH4(+) [RHEA:15889]
Step 6 of 9: imidazoleglycerol-phosphate dehydratase (EC 4.2.1.19). Genes: hisB (SAMN05216179_2294, A0A1M7PKC7)
  D-erythro-1-(imidazol-4-yl)glycerol 3-phosphate = 3-(imidazol-4-yl)-2-oxopropyl phosphate + H2O [RHEA:11040]
Step 7 of 9: histidinol-phosphate transaminase (EC 2.6.1.9). Genes: hisC (SAMN05216179_2428, A0A1M7PQA8)
  L-histidinol phosphate + 2-oxoglutarate = 3-(imidazol-4-yl)-2-oxopropyl phosphate + L-glutamate [RHEA:23744]
Step 8 of 9: histidinol-phosphatase (EC 3.1.3.15). Genes: SAMN05216179_2290 (A0A1M7PK72)
  L-histidinol phosphate + H2O = L-histidinol + phosphate [RHEA:14465]
Step 9 of 9: histidinol dehydrogenase (EC 1.1.1.23). Genes: hisD (SAMN05216179_2293, A0A1M7PKJ3)
  L-histidinol + 2 NAD(+) + H2O = L-histidine + 2 NADH + 3 H(+) [RHEA:20641]

Not placed at a step:
Other members. Genes: hisZ (SAMN05216179_2291, A0A1M7PK85)
